MapMan bin: Cellular respiration > glycolysis > cytosolic glycolysis > fructose-bisphosphate aldolase (FBA)
Species: Helianthus annuus
Database: MapMan bin assignment (PLAZA 5.0)
Identifier: 2.1.1.2
Parent bin: Cellular respiration > glycolysis > cytosolic glycolysis

Genes assigned to this bin (5):
- HanXRQChr01g0028911
- HanXRQChr13g0402651
- HanXRQChr14g0432581
- HanXRQChr15g0488011
- HanXRQChr17g0549641
